EMBL GEMs Paenibacillus sanguinis 2301083 DSM 16941: Arginine and proline metabolism
Organism: Paenibacillus sanguinis 2301083 DSM 16941
27 reactions and 22 genes.
The model file names no subsystems; reactions are grouped by the subsystem or pathway that their identifiers have in BiGG, VMH, KEGG or MetaCyc, so a group may be only a fragment of its pathway.

- N2-Acetyl-L-ornithine + H2O -> Acetate + Ornithine in the cytosol. Acetylornithine deacetylase (EC 3.5.1.16), no gene assigned.
- Carbamoyl phosphate + Ornithine <-> L-Citrulline + H+ + Phosphate in the cytosol. Ornithine carbamoyltransferase (EC 2.1.3.3), encoded by WP_018749966.1.
- L-Aspartate + ATP + L-Citrulline -> AMP + N(omega)-(L-Arginino)succinate + H+ + Diphosphate in the cytosol. Argininosuccinate synthase (EC 6.3.4.5), encoded by WP_018749965.1.
- N(omega)-(L-Arginino)succinate <-> L-Arginine + Fumarate in the cytosol. Argininosuccinate lyase (EC 4.3.2.1), encoded by WP_018749964.1.
- L-Arginine + H+ -> Agmatine + CO2 in the cytosol. Arginine decarboxylase (EC 4.1.1.19), encoded by WP_018751620.1.
- Agmatine + H2O -> Putrescine + Urea in the cytosol. Agmatinase (EC 3.5.3.11), no gene assigned.
- S-Adenosylmethioninamine + Putrescine -> 5-Methylthioadenosine + H+ + Spermidine in the cytosol. Spermidine synthase (EC 2.5.1.16), encoded by WP_018752792.1.
- 5-Methylthioadenosine + H2O -> 5-Methylthio-D-ribose + Adenine in the cytosol. Methylthioadenosine nucleosidase (EC 3.2.2.9), encoded by WP_018751607.1.
- 5-Methylthio-D-ribose + ATP -> ADP + H+ + 5-Methylthio-5-deoxy-D-ribose 1-phosphate in the cytosol. 5-methylthioribose kinase (EC 2.7.1.100), no gene assigned.
- 5-Methylthio-5-deoxy-D-ribose 1-phosphate <-> 5-Methylthio-5-deoxy-D-ribulose 1-phosphate in the cytosol. 5-methylthioribose-1-phosphate isomerase (EC 5.3.1.23), no gene assigned.
- 5-Methylthio-5-deoxy-D-ribulose 1-phosphate -> H2O + 2,3-diketo-5-methylthio-1-phosphopentane in the cytosol. 5-Methylthio-5-deoxy-D-ribulose 1-phosphate dehydratase (EC 4.2.1.109), encoded by WP_018751342.1.
- 3 H2O + 2,3-diketo-5-methylthio-1-phosphopentane -> Formate + 6 H+ + Phosphate + 2-keto-4-methylthiobutyrate in the cytosol. 2 3 diketo 5 methylthio 1 phosphopentane degradation reaction, no gene assigned.
- L-Glutamate + 2-keto-4-methylthiobutyrate -> 2-Oxoglutarate + L-Methionine in the cytosol. 2-keto-4-methylthiobutyrate transamination (EC 2.6.1.5, 2.6.1.57), encoded by WP_018752093.1.
- 4-Aminobutanoate + 2-Oxoglutarate -> L-Glutamate + Succinic semialdehyde in the cytosol. 4-aminobutyrate transaminase (EC 2.6.1.19), encoded by WP_018749967.1.
- Acetyl-CoA + L-Glutamate -> N-Acetyl-L-glutamate + Coenzyme A + H+ in the cytosol. N-acetylglutamate synthase (EC 2.3.1.1), encoded by WP_018749969.1 or WP_018752755.1.
- N-Acetyl-L-glutamate + ATP -> N-Acetyl-L-glutamyl 5-phosphate + ADP in the cytosol. Acetylglutamate kinase (EC 2.7.2.8), encoded by WP_018749968.1.
- N-Acetyl-L-glutamate 5-semialdehyde + Nicotinamide adenine dinucleotide phosphate + Phosphate <-> N-Acetyl-L-glutamyl 5-phosphate + H+ + Nicotinamide adenine dinucleotide phosphate - reduced in the cytosol. N-acetyl-g-glutamyl-phosphate reductase (EC 1.2.1.38), encoded by WP_026263226.1.
- N2-Acetyl-L-ornithine + 2-Oxoglutarate <-> N-Acetyl-L-glutamate 5-semialdehyde + L-Glutamate in the cytosol. Acetylornithine transaminase (EC 2.6.1.11), encoded by WP_018749967.1.
- ATP + L-Glutamate -> ADP + L-Glutamate 5-phosphate in the cytosol. Glutamate 5-kinase (EC 2.7.2.11), encoded by WP_018751339.1.
- L-Glutamate 5-phosphate + H+ + Nicotinamide adenine dinucleotide phosphate - reduced -> L-Glutamate 5-semialdehyde + Nicotinamide adenine dinucleotide phosphate + Phosphate in the cytosol. Glutamate-5-semialdehyde dehydrogenase (EC 1.2.1.41), encoded by WP_018751340.1.
- L-Glutamate 5-semialdehyde -> 1-Pyrroline-5-carboxylate + H+ + H2O in the cytosol. L-glutamate 5-semialdehyde dehydratase (spontaneous), spontaneous (no gene).
- 1-Pyrroline-5-carboxylate + 2 H+ + Nicotinamide adenine dinucleotide phosphate - reduced -> Nicotinamide adenine dinucleotide phosphate + L-Proline in the cytosol. Pyrroline-5-carboxylate reductase (EC 1.5.1.2), encoded by WP_018751341.1 or WP_018752011.1 or WP_018752725.1.
- 1-Pyrroline-5-carboxylate + 2 H+ + Nicotinamide adenine dinucleotide - reduced -> Nicotinamide adenine dinucleotide + L-Proline in the cytosol. Pyrroline-5-carboxylate reductase(nadh) (EC 1.5.99.8), encoded by WP_018752011.1.
- H2O + Nicotinamide adenine dinucleotide + Succinic semialdehyde -> 2 H+ + Nicotinamide adenine dinucleotide - reduced + Succinate in the cytosol. Succinate-semialdehyde dehydrogenase (NAD) (EC 1.2.1.24), encoded by WP_018751193.1.
- H2O + Nicotinamide adenine dinucleotide phosphate + Succinic semialdehyde -> 2 H+ + Nicotinamide adenine dinucleotide phosphate - reduced + Succinate in the cytosol. Succinate-semialdehyde dehydrogenase (NADP) (EC 1.2.1.79), encoded by WP_018751193.1.
- S-Adenosyl-L-methionine + H+ -> S-Adenosylmethioninamine + CO2 in the cytosol. Adenosylmethionine decarboxylase (EC 4.1.1.50), encoded by WP_018752338.1.
- 2 ATP + L-Glutamine + H2O + Bicarbonate -> 2 ADP + Carbamoyl phosphate + L-Glutamate + 2 H+ + Phosphate in the cytosol. Carbamoyl-phosphate synthase (glutamine-hydrolysing) (EC 6.3.5.5), encoded by WP_018753628.1 and WP_018753629.1.

Genes: WP_018749967.1, WP_018749968.1, WP_018749969.1, WP_018752755.1, WP_018752338.1, WP_026263226.1, WP_018751620.1, WP_018749964.1, WP_018749965.1, WP_018753628.1, WP_018753629.1, WP_018751340.1, WP_018751339.1, WP_018751342.1, WP_018751607.1, WP_018749966.1, WP_018751341.1, WP_018752011.1, WP_018752725.1, WP_018752792.1, WP_018751193.1, WP_018752093.1